Novobiocin biosynthesis - Candidatus Korarchaeum cryptofilum
KEGG pathway kcr00401
Organism: Candidatus Korarchaeum cryptofilum (Prokaryotes > Archaea > Thermoproteota > Korarchaeum)
The steps and any description are KEGG's general ones. This genome's genes are matched to them by orthology.
Only part of this genome's gene assignments is listed here.
Class: Metabolism > Biosynthesis of other secondary metabolites

Reactions
* L-Tyrosine <=> 3-(4-Hydroxyphenyl)pyruvate. L-Tyrosine + 2-Oxoglutarate <=> 3-(4-Hydroxyphenyl)pyruvate + L-Glutamate (R00734, EC 2.6.1.1). Catalysed by aspartate aminotransferase: Kcr_0338, Kcr_0953.
